# Amino acid metabolism > biosynthesis > aspartate family > aspartate-derived amino acids > threonine > threonine synthase

Organism: Erigeron canadensis
Source: MapMan bin assignment (PLAZA 5.0)

Genes assigned to this bin (1):
- ECA246G2497

Identifier: 4.1.2.2.7.1
Parent bin: Amino acid metabolism > biosynthesis > aspartate family > aspartate-derived amino acids > threonine
